Organism: Cyanidioschyzon merolae
Source: MapMan bin assignment (Mercator4 X4, Ensembl Plants 39)

Genes assigned to this bin (1):
- CYME_CMS030C (hypothetical protein)

MapMan bin: Redox homeostasis > low-molecular-weight scavengers > tocopherol biosynthesis > phytyl-phosphate kinase (VTE6)
Identifier: 10.3.2.8
Parent bin: Redox homeostasis > low-molecular-weight scavengers > tocopherol biosynthesis
